Organism: Brachionus plicatilis. Proteins placed by automatic annotation (unreviewed entries).

Sub-pathway: (R)-mevalonate from acetyl-CoA
Step 2 of 3: hydroxymethylglutaryl-CoA synthase (EC 2.3.3.10). Genes: BpHYR1_053582 (A0A3M7QTT8)
  acetoacetyl-CoA + acetyl-CoA + H2O = (3S)-3-hydroxy-3-methylglutaryl-CoA + CoA + H(+) [RHEA:10188]
Step 3 of 3: hydroxymethylglutaryl-CoA reductase (NADPH) (EC 1.1.1.34). Genes: BpHYR1_051112 (A0A3M7PGQ7)
  (R)-mevalonate + 2 NADP(+) + CoA = (3S)-3-hydroxy-3-methylglutaryl-CoA + 2 NADPH + 2 H(+) [RHEA:15989]

Pathway: (R)-mevalonate biosynthesis (metabolic intermediate biosynthesis) in Brachionus plicatilis.
